Organism: Acidianus sulfidivorans JP7. Proteins placed by automatic annotation (unreviewed entries).

Sub-pathway: FMN from riboflavin (CTP route)
Step 1 of 1: CTP-dependent riboflavin kinase (EC 2.7.1.161). Genes: ribK (DFR86_09785, A0A2U9IP90)
  riboflavin + CTP = CDP + FMN + H(+) [RHEA:25021]

Pathway: FMN biosynthesis (cofactor biosynthesis) in Acidianus sulfidivorans JP7.
